EMBL GEMs Rhizobium favelukesii LPU83: Glyoxylate and dicarboxylate metabolism
Organism: Rhizobium favelukesii LPU83
3 reactions and 7 genes.
The model file names no subsystems; reactions are grouped by the subsystem or pathway that their identifiers have in BiGG, VMH, KEGG or MetaCyc, so a group may be only a fragment of its pathway.

- Glycolate + O2 → Glyoxylate + Hydrogen peroxide in the cytosol. Glycolate oxidase (EC 1.1.3.15), encoded by WP_024314288.1 or (WP_024317776.1 and WP_024317777.1 and WP_024317778.1).
- Glyoxylate + H2O + NAD+ → 2 H+ + NADH + Oxalate in the cytosol. Glyoxylate oxidase, encoded by WP_024315222.1 or WP_024318191.1.
- Glycine + H2O + O2 → Glyoxylate + Hydrogen peroxide + Ammonium in the cytosol. Glycine oxidase (EC 1.4.3.19, 1.4.3.3), encoded by WP_024317678.1.